Glyoxylate cycle in Roseibium hamelinense

Class: Carbohydrate metabolism. Proteins placed by automatic annotation (unreviewed entries).

Sub-pathway: (S)-malate from isocitrate
Step 2 of 2: malate synthase (EC 2.3.3.9). Genes: glcB (JM93_00975, A0A562TJD3)
  glyoxylate + acetyl-CoA + H2O = (S)-malate + CoA + H(+) [RHEA:18181]
